Protein homeostasis > ubiquitin-proteasome system > ubiquitin-fold protein conjugation > ubiquitin conjugation (ubiquitylation) > ubiquitin-ligase E3 activities > RING-domain E3 ligase activities > E3 ubiquitin ligase (BRG)
Acer truncatum, MapMan bin assignment (PLAZA 5.0)

Identifier: 19.2.2.1.4.3.11
Parent bin: Protein homeostasis > ubiquitin-proteasome system > ubiquitin-fold protein conjugation > ubiquitin conjugation (ubiquitylation) > ubiquitin-ligase E3 activities > RING-domain E3 ligase activities

Genes assigned to this bin (1):
- Atru.chr10.607
